L-homocysteine biosynthesis in Polaribacter aestuariivivens

Class: Amino-acid biosynthesis. Proteins placed by automatic annotation (unreviewed entries).

Sub-pathway: L-homocysteine from S-adenosyl-L-homocysteine
Step 1 of 1: adenosylhomocysteinase (EC 3.13.2.1). Genes: ahcY (FDT66_09190, A0A5S3N3U6)
  S-adenosyl-L-homocysteine + H2O = L-homocysteine + adenosine [RHEA:21708]
